# Cellular respiration > oxidative phosphorylation > NADH dehydrogenase complex > non-core modules > beta subcomplex

Organism: Chara braunii
Source: MapMan bin assignment (PLAZA 5.0)

Cellular respiration > oxidative phosphorylation > NADH dehydrogenase complex > non-core modules > beta subcomplex > component NDUFB1 (2):
CBR_g41406, CBR_g50091

Cellular respiration > oxidative phosphorylation > NADH dehydrogenase complex > non-core modules > beta subcomplex > component NDUFB4 (1):
CBR_g40455

Cellular respiration > oxidative phosphorylation > NADH dehydrogenase complex > non-core modules > beta subcomplex > component NDUFB7 (1):
CBR_g4786

Cellular respiration > oxidative phosphorylation > NADH dehydrogenase complex > non-core modules > beta subcomplex > component NDUFB8 (1):
CBR_g50946

Cellular respiration > oxidative phosphorylation > NADH dehydrogenase complex > non-core modules > beta subcomplex > component NDUFB9 (1):
CBR_g22898

Cellular respiration > oxidative phosphorylation > NADH dehydrogenase complex > non-core modules > beta subcomplex > component NDUFB10 (1):
CBR_g39222

Cellular respiration > oxidative phosphorylation > NADH dehydrogenase complex > non-core modules > beta subcomplex > component NDUFB11 (1):
CBR_g8350

Identifier: 2.4.1.4.2
Parent bin: Cellular respiration > oxidative phosphorylation > NADH dehydrogenase complex > non-core modules
Child terms with annotated genes: Cellular respiration > oxidative phosphorylation > NADH dehydrogenase complex > non-core modules > beta subcomplex > component NDUFB1 (2); Cellular respiration > oxidative phosphorylation > NADH dehydrogenase complex > non-core modules > beta subcomplex > component NDUFB4 (1); Cellular respiration > oxidative phosphorylation > NADH dehydrogenase complex > non-core modules > beta subcomplex > component NDUFB7 (1); Cellular respiration > oxidative phosphorylation > NADH dehydrogenase complex > non-core modules > beta subcomplex > component NDUFB8 (1); Cellular respiration > oxidative phosphorylation > NADH dehydrogenase complex > non-core modules > beta subcomplex > component NDUFB9 (1); Cellular respiration > oxidative phosphorylation > NADH dehydrogenase complex > non-core modules > beta subcomplex > component NDUFB10 (1); Cellular respiration > oxidative phosphorylation > NADH dehydrogenase complex > non-core modules > beta subcomplex > component NDUFB11 (1)
